Pathway: Pancreatic cancer - Microcebus murinus (gray mouse lemur)
KEGG pathway mmur05212
Organism: Microcebus murinus (gray mouse lemur) (Eukaryotes > Animals > Mammals > Primates)
Projected from a reference pathway through KEGG orthologs, so not all of it need apply to this organism.
Class: Human Diseases > Cancer: specific types

Infiltrating ductal adenocarcinoma is the most common malignancy of the pancreas. When most investigators use the term 'pancreatic cancer' they are referring to pancreatic ductal adenocarcinoma (PDA). Normal duct epithelium progresses to infiltrating cancer through a series of histologically defined precursors (PanINs). The overexpression of HER-2/neu and activating point mutations in the K-ras gene occur early, inactivation of the p16 gene at an intermediate stage, and the inactivation of p53, SMAD4, and BRCA2 occur relatively late. Activated K-ras engages multiple effector pathways. Although EGF receptors are conventionally regarded as upstream activators of RAS proteins, they can also act as RAS signal transducers via RAS-induced autocrine activation of the EGFR family ligands. Moreover, PDA shows extensive genomic instability and aneuploidy. Telomere attrition and mutations in p53 and BRCA2 are likely to contribute to these phenotypes. Inactivation of the SMAD4 tumour suppressor gene leads to loss of the inhibitory influence of the transforming growth factor-beta signalling pathway.

Interactions and regulation (reference wiring, genes placed by orthology)
  KRAS activates PIK3CA group (PIK3CA, PIK3CB, PIK3CD, PIK3R2, PIK3R3, PIK3R1), BRAF/RAF1/ARAF and RALGDS.
  BRAF/RAF1/ARAF activates MAP2K1 by phosphorylation.
  MAP2K1 activates MAPK6/MAPK3/MAPK1 and MAPK8/MAPK10/MAPK9 by phosphorylation.
  RALGDS activates RALA/RALB.
  RALA/RALB activates RALBP1 and PLD1/PLD2.
  PLD1/PLD2 activates Phosphatidate.
  RALBP1 inhibits RAC1 group (RAC1, CDC42, RAC2, RAC3).
  Phosphatidylinositol-3,4,5-trisphosphate activates PIK3CA group, ARHGEF6 and AKT1/AKT3/AKT2.
  ARHGEF6 activates RAC1/RAC2/RAC3.
  RAC1/RAC2/RAC3 activates NFKB1/RELA.
  AKT1/AKT3/AKT2 activates CHUK group (CHUK, IKBKB, IKBKG, 105867131 [IKBKA]) by phosphorylation.
  AKT1/AKT3/AKT2 inhibits BAD and CASP9 by phosphorylation.
  BAD inhibits BCL2L1/105867140 [BCL2L1]/105870495 [BCL2L1].
  CHUK group activates NFKB1/RELA.
  TGFA activates EGFR.
  EGFR binds ERBB2.
  EGF activates EGFR.
  The complex of ERBB2 + EGFR activates JAK1.
  The complex of ERBB2 + EGFR acts indirectly on PIK3CA group.
  PIK3CA group activates Phosphatidylinositol-3,4,5-trisphosphate.
  AKT1/AKT3/AKT2 activates BCL2L1/105867140 [BCL2L1]/105870495 [BCL2L1].
  AKT1/AKT3/AKT2 acts indirectly on NFKB1/RELA.
  AKT1/AKT3/AKT2 activates MTOR by phosphorylation.
  MTOR activates RPS6KB2/RPS6KB1.
  NFKB1/RELA induces expression of VEGFA.
  JAK1 activates STAT3 and STAT1 by phosphorylation.
  STAT1 induces expression of VEGFA.
  STAT3 induces expression of VEGFA.
  105874194 [CDKN2A] dissociates from CDK4/CDK6 (missing interaction).
  CDK4/CDK6 binds CCND1.
  TP53 has lost its interaction with CDKN1A, GADD45A/GADD45B/GADD45G, BAX, BAK1, DDB2 and POLK.
  The complex of CDK4/CDK6 + CCND1 phosphorylates RB1.
  RB1 dissociates from E2F1/E2F2/E2F3.
  TGFB1/TGFB2/TGFB3 activates the complex of TGFBR1 + TGFBR2.
  The complex of TGFBR1 + TGFBR2 activates SMAD2/SMAD3 by phosphorylation.
  SMAD2/SMAD3 binds SMAD4.
  TGFBR1 binds TGFBR2.
  BRCA2 binds RAD51.

Genes
  PIK3R2 (105855026): phosphatidylinositol 3-kinase regulatory subunit beta [K02649]
  PLD1 (105855425): phospholipase D1 isoform X1 [K01115; EC 3.1.4.4]
  PIK3CA (105855821): phosphatidylinositol 4,5-bisphosphate 3-kinase catalytic subunit alpha isoform isoform X1 [K00922; EC 2.7.1.153]
  RB1 (105855966): retinoblastoma-associated protein isoform X1 [K06618]
  KRAS (105857286): GTPase KRas isoform X1 [K07827]
  SMAD3 (105857966): mothers against decapentaplegic homolog 3 isoform X1 [K23605]
  TGFB3 (105858956): transforming growth factor beta-3 isoform X1 [K13377]
  STAT3 (105859419): signal transducer and activator of transcription 3 isoform X1 [K04692]
  RALGDS (105859871): ral guanine nucleotide dissociation stimulator isoform X1 [K08732]
  MAPK8 (105860097): mitogen-activated protein kinase 8 isoform X1 [K04440; EC 2.7.11.24]
  SMAD2 (105860538): mothers against decapentaplegic homolog 2 isoform X1 [K04500]
  RALBP1 (105860947): ralA-binding protein 1 [K08773]
  AKT1 (105861093): RAC-alpha serine/threonine-protein kinase isoform X1 [K04456; EC 2.7.11.1]
  CDKN1A (105861439): cyclin-dependent kinase inhibitor 1 [K06625]
  BAK1 (105861442): bcl-2 homologous antagonist/killer isoform X1 [K14021]
  ARAF (105862190): serine/threonine-protein kinase A-Raf isoform X1 [K08845; EC 2.7.11.1]
  PIK3CB (105862660): phosphatidylinositol 4,5-bisphosphate 3-kinase catalytic subunit beta isoform isoform X1 [K00922; EC 2.7.1.153]
  RALB (105863023): ras-related protein Ral-B [K07835]
  TGFA (105863259): protransforming growth factor alpha isoform X1 [K08774]
  E2F2 (105863547): transcription factor E2F2 isoform X1 [K09389]
  AKT3 (105863738): RAC-gamma serine/threonine-protein kinase isoform X1 [K04456; EC 2.7.11.1]
  MAPK10 (105864291): mitogen-activated protein kinase 8/9/10 (c-Jun N-terminal kinase) [K04440; EC 2.7.11.24]
  BRCA2 (105864328): breast cancer type 2 susceptibility protein [K08775]
  RALA (105864404): ras-related protein Ral-A [K07834]
  E2F3 (105865199): transcription factor E2F3 isoform X1 [K06620]
  BAX (105865602): apoptosis regulator BAX isoform X2 [K02159]
  MAPK9 (105865754): mitogen-activated protein kinase 9 isoform X1 [K04440; EC 2.7.11.24]
  BCL2L1 (105865947): bcl-2-like protein 1 [K04570]
  E2F1 (105866012): transcription factor E2F1 [K17454]
  ARHGEF6 (105866772): rho guanine nucleotide exchange factor 6 isoform X2 [K05729]
  105867131: inhibitor of nuclear factor kappa-B kinase subunit alpha [K04467; EC 2.7.11.10]
  105867140: bcl-2-like protein 1 [K04570]
  RPS6KB2 (105867475): ribosomal protein S6 kinase beta-2 [K04688; EC 2.7.11.1]
  CCND1 (105867511): G1/S-specific cyclin-D1 [K04503]
  IKBKG (105867816): NF-kappa-B essential modulator isoform X1 [K07210]
  MAP2K1 (105868083): dual specificity mitogen-activated protein kinase kinase 1 [K04368; EC 2.7.12.2]
  RAC1 (105868254): ras-related C3 botulinum toxin substrate 1 isoform X1 [K04392]
  TGFB2 (105868760): transforming growth factor beta-2 isoform X1 [K13376]
  TGFB1 (105869115): transforming growth factor beta-1 isoform X1 [K13375]
  CASP9 (105870442): caspase-9 [K04399; EC 3.4.22.62]
  105870495: bcl-2-like protein 1 [K04570]
  MAPK6 (105870697): mitogen-activated protein kinase 1/3 [K04371; EC 2.7.11.24]
  MAPK3 (105871124): mitogen-activated protein kinase 3 [K04371; EC 2.7.11.24]
  ERBB2 (105872099): receptor tyrosine-protein kinase erbB-2 [K05083; EC 2.7.10.1]
  EGF (105872305): LOW QUALITY PROTEIN: pro-epidermal growth factor [K04357]
  RAD51 (105872449): DNA repair protein RAD51 homolog 1 isoform X1 [K04482]
  JAK1 (105872820): tyrosine-protein kinase JAK1 [K11217; EC 2.7.10.2]
  GADD45A (105872856): growth arrest and DNA damage-inducible protein GADD45 alpha [K04402]
  BRAF (105873244): serine/threonine-protein kinase B-raf isoform X1 [K04365; EC 2.7.11.1]
  CHUK (105873508): LOW QUALITY PROTEIN: inhibitor of nuclear factor kappa-B kinase subunit alpha [K04467; EC 2.7.11.10]
  CDC42 (105873610): cell division control protein 42 homolog isoform X1 [K04393]
  TGFBR1 (105873781): TGF-beta receptor type-1 isoform X1 [K04674; EC 2.7.11.30]
  GADD45B (105873984): growth arrest and DNA damage-inducible protein GADD45 beta [K04402]
  105874194: cyclin-dependent kinase inhibitor 2A [K06621]
  SMAD4 (105874233): mothers against decapentaplegic homolog 4 isoform X1 [K04501]
  RPS6KB1 (105874527): ribosomal protein S6 kinase beta-1 isoform X1 [K04688; EC 2.7.11.1]
  MAPK10 (105874790): mitogen-activated protein kinase 10 isoform X1 [K04440; EC 2.7.11.24]
  NFKB1 (105874819): nuclear factor NF-kappa-B p105 subunit isoform X1 [K02580]
  VEGFA (105875869): vascular endothelial growth factor A [K05448]
  GADD45G (105876174): growth arrest and DNA damage-inducible protein GADD45 gamma [K04402]
  AKT2 (105876768): RAC-beta serine/threonine-protein kinase isoform X1 [K04456; EC 2.7.11.1]
  EGFR (105877217): epidermal growth factor receptor isoform X1 [K04361; EC 2.7.10.1]
  PIK3R3 (105877483): phosphatidylinositol 3-kinase regulatory subunit gamma isoform X1 [K02649]
  TP53 (105877486): cellular tumor antigen p53 [K04451]
  MAPK1 (105877796): mitogen-activated protein kinase 1 [K04371; EC 2.7.11.24]
  STAT1 (105877906): signal transducer and activator of transcription 1-alpha/beta [K11220]
  CDK4 (105877995): cyclin-dependent kinase 4 [K02089; EC 2.7.11.22]
  RAC3 (105878067): ras-related C3 botulinum toxin substrate 3 isoform X1 [K07861]
  IKBKB (105878144): inhibitor of nuclear factor kappa-B kinase subunit beta isoform X1 [K07209; EC 2.7.11.10]
  BAD (105878474): bcl2-associated agonist of cell death [K02158]
  RELA (105878531): transcription factor p65 isoform X1 [K04735]
  PLD2 (105879268): phospholipase D2 isoform X1 [K01115; EC 3.1.4.4]
  CDK6 (105879410): cyclin-dependent kinase 6 [K02091; EC 2.7.11.22]
  PIK3R1 (105881219): phosphatidylinositol 3-kinase regulatory subunit alpha isoform X1 [K02649]
  POLK (105881857): DNA polymerase kappa isoform X1 [K03511; EC 2.7.7.7]
  RAF1 (105882676): RAF proto-oncogene serine/threonine-protein kinase isoform X1 [K04366; EC 2.7.11.1]
  TGFBR2 (105883482): TGF-beta receptor type-2 isoform X1 [K04388; EC 2.7.11.30]
  RAC2 (105883746): ras-related C3 botulinum toxin substrate 2 isoform X1 [K07860]
  DDB2 (105884857): DNA damage-binding protein 2 [K10140]
  MTOR (105886039): serine/threonine-protein kinase mTOR isoform X1 [K07203; EC 2.7.11.1]
  PIK3CD (105886063): phosphatidylinositol 4,5-bisphosphate 3-kinase catalytic subunit delta isoform isoform X1 [K00922; EC 2.7.1.153]

Compounds on the reference map, across all species
Phosphatidate; Phosphatidylinositol-3,4,5-trisphosphate

Diseases
  Pancreatic cancer (H00019)

Related pathways
  MAPK signaling pathway; ErbB signaling pathway; Cell cycle; p53 signaling pathway; PI3K-Akt signaling pathway; Apoptosis; TGF-beta signaling pathway; VEGF signaling pathway; JAK-STAT signaling pathway
